Araip.L6DF6 targets
Arachis ipaensis, PlantRegMap

Method: promoter scan with the factor's binding motif, no further support

Genes with the motif in their promoter (325):
Araip.05AF0 Araip.06JXX Araip.08VZ4 Araip.09S55 Araip.0FQ89 Araip.0NZ6H Araip.0SA1A Araip.0V1I2 Araip.10V11 Araip.140E4 Araip.18KAQ Araip.19ZCI Araip.1H4V2 Araip.1QE3Q Araip.1QH3U Araip.1R5ZB Araip.1YR52 Araip.21BTV Araip.21F8G Araip.22SH3 Araip.237X1 Araip.26ZIU Araip.275XA Araip.2B69S Araip.2DF3R
Araip.2GS8S Araip.2XW37 Araip.35QQN Araip.360A5 Araip.38IS1 Araip.3GT2G Araip.3L51A Araip.3NT1S Araip.3UW0X Araip.3V1M5 Araip.3W28R Araip.3WB02 Araip.3YI16 Araip.41K7Q Araip.46D9X Araip.4728W Araip.47ZE8 Araip.4D681 Araip.4P16U Araip.4R907 Araip.5160D Araip.54UY1 Araip.5576I Araip.57K2F Araip.58VBP
Araip.5963J Araip.5C457 Araip.5F0K1 Araip.5FF6E Araip.5G0GK Araip.5L4NR Araip.5N3P6 Araip.5PW4N Araip.5UU1Z Araip.5XX3F Araip.63005 Araip.63TEF Araip.6801A Araip.6PI0D Araip.6Q4TC Araip.6Q96X Araip.6W8EU Araip.6ZN4Z Araip.7532Y Araip.785GT Araip.7AH8J Araip.7L8HT Araip.7P6TN Araip.81LRP Araip.83U1D
Araip.868AK Araip.86VQJ Araip.88MBL Araip.88THY Araip.8A7Q3 Araip.8GK8W Araip.8U690 Araip.8W2ST Araip.930EK Araip.93CKA Araip.93FU0 Araip.960RV Araip.963UT Araip.97X20 Araip.99QSK Araip.99VKT Araip.9D8G8 Araip.9M9E2 Araip.9MS4W Araip.9P7DB Araip.A7D5G Araip.A7TI1 Araip.AG2FT Araip.AG87Q Araip.AHF5C
Araip.AJ2HG Araip.ALQ7T Araip.AN70B Araip.AWW20 Araip.B3AHS Araip.B7FVT Araip.B7SPM Araip.B8Y48 Araip.B9SSB Araip.BE9WU Araip.BF4IQ Araip.BPZ4T Araip.BPZ5N Araip.BV2UW Araip.BYZ3J Araip.C0155 Araip.C1JE2 Araip.C3S32 Araip.C9NM5 Araip.CC9VW Araip.CIY2B Araip.CKV7I Araip.CKZ00 Araip.CXK95 Araip.D2NG2
Araip.D4X5C Araip.D6CRD Araip.D8MQT Araip.D8U59 Araip.DAZ2J Araip.DCQ3V Araip.DP8P7 Araip.DQZ2Q Araip.E2N96 Araip.E2TIZ Araip.E41BL Araip.E82PA Araip.E9AXK Araip.EDZ40 Araip.EE8NF Araip.EFR5K Araip.EMD23 Araip.EN2EP Araip.EQK69 Araip.ESL0L Araip.F38BK Araip.F3NWG Araip.F5A4I Araip.F7QW1 Araip.FCR1J
Araip.FN3VJ Araip.FR0CD Araip.FU2F2 Araip.FU6CB Araip.FXS1L Araip.FY58Y Araip.FYU1V Araip.G4TXZ Araip.GT9SI Araip.GV8IG Araip.H0YU0 Araip.H1Y7E Araip.H5SJ3 Araip.H72KX Araip.HK145 Araip.HKM3Y Araip.HL4D1 Araip.HUY3C Araip.HX0ZU Araip.I1E7Z Araip.I9427 Araip.IDV43 Araip.IE74N Araip.IF9S9 Araip.IIU3H
Araip.IK9K9 Araip.INA6H Araip.IP580 Araip.IU7TG Araip.IWX6C Araip.J2WDJ Araip.J3LMW Araip.JA6AC Araip.JD8B4 Araip.JM6K2 Araip.JN0MW Araip.JTE7V Araip.JV5C1 Araip.JZF59 Araip.K3TQE Araip.K7PB0 Araip.KD3KX Araip.KH5IT Araip.KIA1S Araip.KKN7S Araip.KQD1X Araip.KQM0W Araip.KRL3W Araip.KSG9E Araip.KVR5X
Araip.KVY6L Araip.KX6AD Araip.KZF9I Araip.L7U54 Araip.L8Z1N Araip.LAW7P Araip.LE5N3 Araip.LN1Q8 Araip.LR8SY Araip.LU3FH Araip.LY1EK Araip.LY1I1 Araip.M1Q3E Araip.M3EG0 Araip.M6GJ1 Araip.M878W Araip.MC1F8 Araip.MC2TZ Araip.N06CN Araip.N5EXR Araip.N64B6 Araip.N9KTL Araip.NBE95 Araip.NI1B2 Araip.NKJ54
Araip.NN0SP Araip.NN141 Araip.NU3SS Araip.P0Q1G Araip.P0TGF Araip.P1PXY Araip.P2RKX Araip.P35BF Araip.P4TWL Araip.P51AR Araip.P6R9J Araip.P8M4I Araip.PCU2Z Araip.PDQ78 Araip.PE3Y1 Araip.PF232 Araip.PK7XM Araip.PS16E Araip.PXN7U Araip.PZB7W Araip.Q2JEB Araip.Q2L49 Araip.Q617L Araip.Q6KXG Araip.Q7C7T
Araip.Q8342 Araip.QC4GX Araip.QSV79 Araip.QYT62 Araip.R0657 Araip.R4HJN Araip.R66IE Araip.R6LDD Araip.R7SCV Araip.R8QY2 Araip.RA0W7 Araip.RM2YY Araip.RM7WJ Araip.RME2N Araip.RN6JS Araip.RV49X Araip.S2YNN Araip.S74XQ Araip.S770A Araip.S7GYW Araip.S83WQ Araip.SIS6D Araip.SM9HN Araip.SW2WM Araip.T8Y5K
Araip.TBJ7G Araip.TF4DI Araip.TR1BI Araip.TRG1L Araip.TW358 Araip.TX6PT Araip.U1K2F Araip.UD3GJ Araip.ULZ9V Araip.US2FW Araip.V1B79 Araip.V41PV Araip.V5LZJ Araip.V7UVC Araip.VBE6T Araip.VF11V Araip.VP6D2 Araip.VP89G Araip.VS5WR Araip.VTG7Z Araip.VZ71W Araip.VZ95E Araip.VZ9BG Araip.W0H6M Araip.W3PJ9
Araip.W3RGE Araip.W3ZIC Araip.W6JAC Araip.W9603 Araip.WRX66 Araip.X0TV2 Araip.X44L1 Araip.X4J6D Araip.XB9AJ Araip.XL11B Araip.XL42X Araip.Y9Y5W Araip.YF32I Araip.YKR2N Araip.YS8A5 Araip.YUJ9A Araip.Z1MSF Araip.Z2BGS Araip.Z4JDU Araip.Z6G9I Araip.Z81NQ Araip.ZBK90 Araip.ZDT3L Araip.ZP2M5 Araip.ZZ77A
